A KEGG organism pathway
Organism: Galeopterus variegatus (Sunda flying lemur) (Eukaryotes > Animals > Mammals > Dermoptera)
Derived from the reference map by orthology, which does not show that the pathway is active here.

## Interactions and regulation (reference wiring, genes placed by orthology)
* HGS binds TSG101.
* PPIA binds TNPO3.
* TNPO3 binds CPSF6/CPSF7.
* CPSF6/CPSF7 binds TNPO3.
* TNPO3 binds PPIA.
* 103583871 [RAN]/103586185 [RAN]/103605991 [RAN] binds XPO1.
* AFF4 binds CDK9, CCNT1/CCNT2, ELL3/ELL2/ELL and MLLT1/MLLT3.
* CDK9 phosphorylates NELFA/NELFB/NELFCD and SUPT4H1/SUPT5H.

## Genes
* FURIN (103583852): furin [K01349; EC 3.4.21.75]
* CDK9 (103589001): cyclin-dependent kinase 9 [K02211; EC 2.7.11.22, 2.7.11.23]
* PPIA (103589734): peptidyl-prolyl cis-trans isomerase A [K03767; EC 5.2.1.8]
* CCR5 (103598166): C-C chemokine receptor type 5 [K04180]
* CXCR4 (103591817): C-X-C chemokine receptor type 4 [K04189]
* EP300 (103591893): histone acetyltransferase p300 [K04498; EC 2.3.1.48]
* CREBBP (103595030): CREB-binding protein isoform X1 [K04498; EC 2.3.1.48]
* KAT2A (103595344): histone acetyltransferase KAT2A isoform X1 [K06062; EC 2.3.1.48]
* KAT2B (103609171): histone acetyltransferase KAT2B [K06062; EC 2.3.1.48]
* CD4 (103586411): T-cell surface glycoprotein CD4 [K06454]
* BST2 (103596833): bone marrow stromal antigen 2 [K06731]
* 103583871: GTP-binding nuclear protein Ran [K07936]
* 103586185: GTP-binding nuclear protein Ran-like [K07936]
* 103605991: GTP-binding nuclear protein Ran [K07936]
* PIN1 (103609112): peptidyl-prolyl cis-trans isomerase NIMA-interacting 1 isoform X1 [K09578; EC 5.2.1.8]
* MAP1B (103588698): microtubule-associated protein 1B [K10429]
* MAP1S (103593687): microtubule-associated protein 1S [K10429]
* MAP1A (103598552): microtubule-associated protein 1A isoform X1 [K10429]
* 103581138: LOW QUALITY PROTEIN: tripartite motif-containing protein 5-like [K10648; EC 2.3.2.27]
* 103605871: LOW QUALITY PROTEIN: tripartite motif-containing protein 5-like [K10648; EC 2.3.2.27]
* 103609157: tripartite motif-containing protein 5-like [K10648; EC 2.3.2.27]
* SMARCB1 (103587149): SWI/SNF-related matrix-associated actin-dependent regulator of chromatin subfamily B member 1 isoform X1 [K11648]
* RANBP2 (103593119): E3 SUMO-protein ligase RanBP2 [K12172; EC 2.3.2.-]
* HGS (103587393): hepatocyte growth factor-regulated tyrosine kinase substrate [K12182]
* TSG101 (103606047): tumor susceptibility gene 101 protein isoform X1 [K12183]
* CHMP4B (103586852): charged multivesicular body protein 4b [K12194]
* CHMP4A (103590157): LOW QUALITY PROTEIN: charged multivesicular body protein 4a [K12194]
* CHMP6 (103587404): charged multivesicular body protein 6 [K12195]
* VPS4A (103586598): vacuolar protein sorting-associated protein 4A [K12196]
* VPS4B (103606707): vacuolar protein sorting-associated protein 4B [K12196]
* PDCD6IP (103600830): programmed cell death 6-interacting protein isoform X1 [K12200]
* XPO1 (103601388): exportin-1 [K14290]
* NUP153 (103587076): nuclear pore complex protein Nup153 [K14296]
* CPSF6 (103592490): cleavage and polyadenylation specificity factor subunit 6/7 [K14398]
* CPSF7 (103592904): cleavage and polyadenylation specificity factor subunit 6/7 [K14398]
* MX2 (103589279): interferon-induced GTP-binding protein Mx2 [K14754]
* MX1 (103589281): interferon-induced GTP-binding protein Mx1 [K14754]
* SUPT4H1 (103589315): transcription elongation factor SPT4 [K15171]
* SUPT5H (103598204): transcription elongation factor SPT5 [K15172]
* NELFA (103587601): negative elongation factor A [K15179]
* NELFB (103593485): negative elongation factor B [K15180]
* NELFCD (103608941): negative elongation factor C/D [K15181]
* ELL3 (103598542): RNA polymerase II elongation factor ELL3 [K15183]
* ELL2 (103601398): RNA polymerase II elongation factor ELL2 [K15183]
* ELL (103606165): RNA polymerase II elongation factor ELL [K15183]
* AFF4 (103589606): AF4/FMR2 family member 4 [K15185]
* MLLT1 (103592947): protein ENL [K15187]
* MLLT3 (103595669): protein AF-9 isoform X1 [K15187]
* CCNT1 (103588868): cyclin-T1 [K15188]
* CCNT2 (103599351): cyclin-T2 isoform X1 [K15188]
* TNPO3 (103605360): transportin-3 [K15436]
* BICD2 (103595835): protein bicaudal D [K18739]
* BICD1 (103598495): protein bicaudal D [K18739]
* 103581391: DNA dC->dU-editing enzyme APOBEC-3G-like [K18750; EC 3.5.4.-]
* 103581392: DNA dC->dU-editing enzyme APOBEC-3A-like [K18750; EC 3.5.4.-]
* 103582173: DNA dC->dU-editing enzyme APOBEC-3C-like [K18750; EC 3.5.4.-]
* 103583284: DNA dC->dU-editing enzyme APOBEC-3G-like [K18750; EC 3.5.4.-]
* 103583285: DNA dC->dU-editing enzyme APOBEC-3G-like [K18750; EC 3.5.4.-]
* 103584151: DNA dC->dU-editing enzyme APOBEC-3G-like [K18750; EC 3.5.4.-]
* APOBEC3H (103600466): DNA dC->dU-editing enzyme APOBEC-3H [K18750; EC 3.5.4.-]
* SAMHD1 (103592577): deoxynucleoside triphosphate triphosphohydrolase SAMHD1 isoform X1 [K22544; EC 3.1.5.-]
* PSIP1 (103601201): PC4 and SFRS1-interacting protein isoform X1 [K25057]
* SERINC5 (103604464): serine incorporator 5 [K25655]
* SERINC3 (103596979): serine incorporator 3 [K25661]
* FEZ1 (103604657): fasciculation and elongation protein zeta-1 [K25663]
* 103589517: MyoD family inhibitor domain-containing protein [K27688]

Name of this pathway: Viral life cycle - HIV-1 - Galeopterus variegatus (Sunda flying lemur)
KEGG pathway gvr03250
Class: Genetic Information Processing > Information processing in viruses
